EMBL GEMs Methylophaga muralis Bur 1: Glycolysis / Gluconeogenesis
Organism: Methylophaga muralis Bur 1
19 reactions and 23 genes.
The model file names no subsystems; reactions are grouped by the subsystem or pathway that their identifiers have in BiGG, VMH, KEGG or MetaCyc, so a group may be only a fragment of its pathway.

1. Alcohol dehydrogenase (ethanol, NADP), EC 1.1.1.1, 1.1.1.184, 1.1.1.2
   Ethanol + NADP+ <-> Acetaldehyde + H+ + NADPH  (cytosol)
   Genes: WP_069295331.1 or WP_069296692.1

2. Enolase, EC 4.2.1.11
   D-Glycerate 2-phosphate <-> H2O + Phosphoenolpyruvate  (cytosol)
   Genes: WP_069296364.1

3. Pyruvate kinase, EC 2.7.1.40
   ADP + H+ + Phosphoenolpyruvate -> ATP + Pyruvate  (cytosol)
   Genes: WP_069295441.1

4. Pyruvate dehydrogenase, EC 2.3.1.12
   CoA + NAD+ + Pyruvate -> Acetyl-CoA + CO2 + NADH  (cytosol)
   Genes: WP_069295406.1 and WP_069295407.1 and WP_069295408.1

5. Pyruvate-ferredoxin oxidoreductase, EC 1.2.7.1, 1.2.7.11
   CoA + Pyruvate + 2 Oxidized ferredoxin -> Acetyl-CoA + CO2 + H+ + 2 Reduced ferredoxin  (cytosol)

6. Phosphoenolpyruvate synthase, EC 2.7.9.2
   ATP + H2O + Pyruvate -> AMP + 2 H+ + Phosphoenolpyruvate + Phosphate  (cytosol)
   Genes: WP_069297093.1

7. Fructose-bisphosphate aldolase, EC 4.1.2.13
   D-Fructose 1,6-bisphosphate <-> Dihydroxyacetone phosphate + Glyceraldehyde 3-phosphate  (cytosol)
   Genes: WP_069295442.1

8. Triose-phosphate isomerase, EC 5.3.1.1
   Dihydroxyacetone phosphate <-> Glyceraldehyde 3-phosphate  (cytosol)
   Genes: WP_069294942.1

9. Glyceraldehyde-3-phosphate dehydrogenase, EC 1.2.1.59
   Glyceraldehyde 3-phosphate + NAD+ + Phosphate <-> 3-Phospho-D-glyceroyl phosphate + H+ + NADH  (cytosol)
   Genes: WP_069295285.1 or WP_069295439.1

10. Glyceraldehyde-3-phosphate dehydrogenase (NAD(P)+) (phosphorylating), EC 1.2.1.59
   3-Phospho-D-glyceroyl phosphate + H+ + NADPH -> Glyceraldehyde 3-phosphate + NADP+ + Phosphate  (cytosol)
   Genes: WP_069295285.1

11. Phosphoglycerate kinase, EC 2.7.2.3
   3-Phospho-D-glycerate + ATP <-> 3-Phospho-D-glyceroyl phosphate + ADP  (cytosol)
   Genes: WP_069295440.1

12. Fructose-bisphosphatase, EC 3.1.3.11
   D-Fructose 1,6-bisphosphate + H2O -> D-Fructose 6-phosphate + Phosphate  (cytosol)
   Genes: WP_069294864.1 or WP_069296473.1

13. Hexokinase (D-glucose:ATP), EC 2.7.1.2
   ATP + D-Glucose -> ADP + D-Glucose 6-phosphate + H+  (cytosol)
   Genes: WP_069294995.1

14. Phosphoglycerate mutase, EC 5.4.2.12
   D-Glycerate 2-phosphate <-> 3-Phospho-D-glycerate  (cytosol)
   Genes: WP_069294890.1 or WP_069294905.1

15. 1,4-alpha-glucan branching enzyme (glycogen -> bglycogen), EC 2.4.1.18
   Glycogen -> Branching glycogen  (cytosol)
   Genes: WP_069295599.1

16. Glycogen debranching enzyme (bglycogen -> glycogen), EC 2.4.1.18
   Branching glycogen -> Glycogen  (cytosol)

17. Glycogen phosphorylase
   Glycogen + Phosphate -> D-Glucose 1-phosphate  (cytosol)
   Genes: WP_069295599.1 or WP_069296062.1

18. Glucose-1-phosphate adenylyltransferase, EC 2.7.7.27
   ATP + D-Glucose 1-phosphate + H+ -> ADPglucose + Diphosphate  (cytosol)
   Genes: WP_069295598.1

19. Glycogen synthase (ADPGlc), EC 2.4.1.21
   ADPglucose -> ADP + Glycogen + H+  (cytosol)
   Genes: WP_084002823.1 or WP_084003104.1